Glycine cleavage in Candidatus Sulfidibacterium hydrothermale

Genome GCF_020149915.1 (Bacteroidota); 5 of 5 orthologous groups present.

- GcvP1, Glycine cleavage system protein P (pyridoxal-binding), N-terminal domain (COG0403; EC 1.4.4.2): LA303_RS04855 (WP_240526807.1, 967 aa)
- GcvP2, Glycine cleavage system protein P (pyridoxal-binding), C-terminal domain (COG1003; EC 1.4.4.2): LA303_RS04855 (WP_240526807.1, 967 aa)
- GcvT, Glycine cleavage system protein T (aminomethyltransferase) (COG0404; EC 2.1.2.10): LA303_RS08425 (WP_240524838.1, 362 aa)
- GcvH, Glycine cleavage system protein H (lipoate-binding) (COG0509): LA303_RS02745 (WP_240526408.1, 126 aa)
- Lpd, Dihydrolipoyl dehydrogenase (COG1249; EC 1.8.1.4): LA303_RS04960 (WP_240526828.1, 619 aa), LA303_RS06250 (WP_240527063.1, 463 aa), LA303_RS10715 (WP_240525392.1, 454 aa)
